Gemmobacter-aquarius (paromita98/RECONSTRUCTION-OF-GENOME-SCALE-METABOLIC-MODEL): L-lysine biosynthesis I
Organism: Paragemmobacter aquarius
10 reactions and 8 genes.

1. ATP:L-aspartate 4-phosphotransferase, EC 2.7.2.4
   ATP + L-Aspartate ⇌ ADP + 4-Phospho-L-aspartate  (cytosol)
   Genes: NZ_CP028918_1_2387166_2388395
   KEGG R00480; MetaNetX MNXR96085

2. L-Aspartate-4-semialdehyde:NADP+ oxidoreductase (phosphorylating), EC 1.2.1.11
   Phosphate + NADP + L-Aspartate4-semialdehyde ⇌ H+ + NADPH + 4-Phospho-L-aspartate  (cytosol)
   Genes: NZ_CP028918_1_205727_204735
   KEGG R02291; MetaNetX MNXR96039

3. L-Aspartate-4-semialdehyde hydro-lyase (adding pyruvate and cyclizing), EC 4.3.3.7, 4.2.1.52
   Pyruvate + L-Aspartate4-semialdehyde → H2O + H+ + (2S,4S)-4-Hydroxy-2,3,4,5-tetrahydrodipicolinate  (cytosol)
   Genes: NZ_CP028918_1_347732_348601

4. 2,3,4,5-Tetrahydrodipicolinate:NAD+ oxidoreductase, EC 1.17.1.8, 1.3.1.26
   H+ + NADH + (2S,4S)-4-Hydroxy-2,3,4,5-tetrahydrodipicolinate → H2O + NAD + tetrahydrodipicolinate  (cytosol)
   Genes: NZ_CP028918_1_37532_36744

5. Succinyl-CoA:2,3,4,5-tetrahydropyridine-2,6-dicarboxylate N-succinyltransferase, EC 2.3.1.117
   H2O + Succinyl-CoA + tetrahydrodipicolinate → CoA + N-Succinyl-L-2-amino-6-oxopimelate  (cytosol)
   Genes: NZ_CP028918_1_2913186_2912362
   KEGG R04365; MetaNetX MNXR104806

6. N-Succinyl-L-2,6-diaminoheptanedioate:2-oxoglutarate amino-transferase, EC 2.6.1.17
   2-Oxoglutarate + N-Succinyl-L-2,6-diaminopimelate ⇌ L-Glutamate + N-Succinyl-L-2-amino-6-oxopimelate  (cytosol)
   Genes: NZ_CP028918_1_2634233_2633073
   KEGG R04475; MetaNetX MNXR104301

7. 2,3,4,5-Tetrahydrodipicolinate:NADP+ oxidoreductase, EC 1.17.1.8, 1.3.1.26
   H+ + NADPH + (2S,4S)-4-Hydroxy-2,3,4,5-tetrahydrodipicolinate → H2O + NADP + tetrahydrodipicolinate  (cytosol)
   Genes: NZ_CP028918_1_37532_36744

8. N-Succinyl-LL-2,6-diaminoheptanedioate amidohydrolase, EC 3.5.1.18
   H2O + N-Succinyl-L-2,6-diaminopimelate → Succinate + LL-2,6-Diaminopimelate  (cytosol)
   Genes: NZ_CP028918_1_2908852_2907716
   KEGG R02734; MetaNetX MNXR104300

9. LL-2,6-Diaminoheptanedioate 2-epimerase, EC 5.1.1.7
   LL-2,6-Diaminopimelate ⇌ meso-2,6-Diaminopimelate  (cytosol)
   KEGG R02735; MetaNetX MNXR97143

10. meso-2,6-diaminoheptanedioate carboxy-lyase (L-lysine-forming), EC 4.1.1.20
   H+ + meso-2,6-Diaminopimelate → CO2 + L-Lysine  (cytosol)
   Genes: NZ_CP028918_1_3334432_3335682
   KEGG R00451; MetaNetX MNXR97141